# Protein biosynthesis > organelle machinery > translation elongation > elongation factor (EF-P)

Organism: Sorghum bicolor
Source: MapMan bin assignment (PLAZA 5.0)

Genes assigned to this bin (2):
- LOC8074861 (elongation factor P)
- LOC8081215 (elongation factor P)

Identifier: 17.7.4.4
Parent bin: Protein biosynthesis > organelle machinery > translation elongation
